sjapgem S.japonica carotenoid curated: reductive acetyl coenzyme A pathway I (homoacetogenic bacteria)
Organism: Saccharina japonica
4 reactions and 10 genes.

reaction | equation | compartment | EC | gene rule | PMID
1.5.1.20-RXN: 5,10-methylenetetrahydrofolate reductase | a 5,10-methylene-tetrahydrofolate + NADH + H+ => a 5-methyltetrahydrofolate + NAD+ | cytosol | - | (SJ00407) or (SJ09591) or (SJ19532) | -
FORMATETHFLIG-RXN: formate:tetrahydropteroylpolyglutamate ligase | a tetrahydrofolate + ATP + formate <=> ADP + phosphate + an N10-formyl-tetrahydrofolate | cytosol | - | (SJ07523) or (SJ12991) | -
METHENYLTHFCYCLOHYDRO-RXN: methenyltetrahydrofolate cyclohydrolase | a 5,10-methenyltetrahydrofolate + H2O <=> an N10-formyl-tetrahydrofolate + H+ | cytosol | - | (SJ11954) or (SJ17385) or (SJ10799) or (SJ12991) | -
METHYLENETHFDEHYDROG-NADP-RXN: methylenetetrahydrofolate dehydrogenase (NADP+) | a 5,10-methylene-tetrahydrofolate + NADP+ <=> a 5,10-methenyltetrahydrofolate + NADPH | cytosol | - | (SJ11954) or (SJ02922) or (SJ17385) or (SJ02262) or (SJ12991) or (SJ10799) | -